A KEGG organism pathway
Organism: Mycoplasmopsis agalactiae PG2 (Prokaryotes > Bacteria > Mycoplasmatota > Mycoplasmopsis)
Genes are placed on KEGG's reference pathway by orthology. The organism may not use every step.

Reaction sequence 1 (genes listed for only part of it)
1) beta-D-Glucose 6-phosphate => D-Glucono-1,5-lactone 6-phosphate. Reaction R02736 or R10907. No gene is listed for this step.
2) D-Glucono-1,5-lactone 6-phosphate => 6-Phospho-D-gluconate. Reaction R02035. No gene is listed for this step.
3) 6-Phospho-D-gluconate => D-Ribulose 5-phosphate. Reaction R01528 or R10221. No gene is listed for this step.
4) D-Ribulose 5-phosphate <=> D-Xylulose 5-phosphate (R01529, EC 5.1.3.1). Catalysed by ribulose-phosphate 3-epimerase: rpe (MAG2140).
5) From the product of step 3: D-Ribulose 5-phosphate <=> D-Ribose 5-phosphate. D-Ribose 5-phosphate <=> D-Ribulose 5-phosphate (R01056, EC 5.3.1.6). Catalysed by ribose 5-phosphate isomerase B: MAG1110.
6) D-Ribose 5-phosphate + D-Xylulose 5-phosphate <=> Sedoheptulose 7-phosphate + D-Glyceraldehyde 3-phosphate. Sedoheptulose 7-phosphate + D-Glyceraldehyde 3-phosphate <=> D-Ribose 5-phosphate + D-Xylulose 5-phosphate (R01641, EC 2.2.1.1). Catalysed by transketolase: tkt (MAG1930).
7) Sedoheptulose 7-phosphate + D-Glyceraldehyde 3-phosphate <=> D-Erythrose 4-phosphate + D-Fructose 6-phosphate. Reaction R08575. No gene is listed for this step.
8) D-Erythrose 4-phosphate + D-Xylulose 5-phosphate <=> D-Fructose 6-phosphate + D-Glyceraldehyde 3-phosphate. D-Fructose 6-phosphate + D-Glyceraldehyde 3-phosphate <=> D-Erythrose 4-phosphate + D-Xylulose 5-phosphate (R01067, EC 2.2.1.1). Catalysed by transketolase: tkt.
9) D-Fructose 6-phosphate <=> alpha-D-Glucose 6-phosphate. alpha-D-Glucose 6-phosphate <=> D-Fructose 6-phosphate (R13199, EC 5.3.1.9). Catalysed by glucose-6-phosphate isomerase: pgiB (MAG3160), pgiB (MAG3170).
10) alpha-D-Glucose 6-phosphate <=> beta-D-Glucose 6-phosphate (R02739, EC 5.3.1.9). Catalysed by glucose-6-phosphate isomerase: pgiB.

Further reactions
  D-Fructose 1,6-bisphosphate <=> D-Glyceraldehyde 3-phosphate. D-Fructose 1,6-bisphosphate <=> Glycerone phosphate + D-Glyceraldehyde 3-phosphate (R01068, EC 4.1.2.13). Catalysed by fructose-bisphosphate aldolase, class II: fba (MAG0780).
  D-Ribose 5-phosphate <=> 5-Phospho-alpha-D-ribose 1-diphosphate. ATP + D-Ribose 5-phosphate <=> AMP + 5-Phospho-alpha-D-ribose 1-diphosphate (R01049, EC 2.7.6.1). Catalysed by ribose-phosphate pyrophosphokinase: prs (MAG1870).
  D-Xylulose 5-phosphate => D-Glyceraldehyde 3-phosphate. D-Xylulose 5-phosphate + Orthophosphate <=> Acetyl phosphate + D-Glyceraldehyde 3-phosphate + H2O (R01621, EC 4.1.2.9). Catalysed by xylulose-5-phosphate/fructose-6-phosphate phosphoketolase: MAG1230.
  alpha-D-Glucose 6-phosphate <=> beta-D-Fructose 6-phosphate (R02740, EC 5.3.1.9). Catalysed by glucose-6-phosphate isomerase: pgiB.
  alpha-D-Ribose 1-phosphate <=> D-Ribose 5-phosphate (R01057, EC 5.4.2.2, 5.4.2.7). Catalysed by phosphoglucomutase: MAG4650; phosphopentomutase: deoB (MAG2800).
  2-Deoxy-D-ribose 1-phosphate <=> 2-Deoxy-D-ribose 5-phosphate (R02749, EC 5.4.2.7). Catalysed by phosphopentomutase: deoB.
  2-Deoxy-D-ribose 5-phosphate <=> D-Glyceraldehyde 3-phosphate. 2-Deoxy-D-ribose 5-phosphate <=> D-Glyceraldehyde 3-phosphate + Acetaldehyde (R01066, EC 4.1.2.4). Catalysed by deoxyribose-phosphate aldolase: deoC (MAG5130).

The pathway described above: Pentose phosphate pathway - Mycoplasmopsis agalactiae PG2
KEGG pathway maa00030
Class: Metabolism > Carbohydrate metabolism

The pentose phosphate pathway is a process of glucose turnover that produces NADPH as reducing equivalents and pentoses as essential parts of nucleotides. There are two different phases in the pathway. One is irreversible oxidative phase in which glucose-6P is converted to ribulose-5P by oxidative decarboxylation, and NADPH is generated. The other is reversible non-oxidative phase in which phosphorylated sugars are interconverted to generate xylulose-5P, ribulose-5P, and ribose-5P. Phosphoribosyl pyrophosphate (PRPP) formed from ribose-5P is an activated compound used in the biosynthesis of histidine and purine/pyrimidine nucleotides. This pathway map also shows the Entner-Doudoroff pathway where 6-P-gluconate is dehydrated and then cleaved into pyruvate and glyceraldehyde-3P.

Modules complete in this genome
  PRPP biosynthesis, ribose-5P => PRPP (M00005)
